Organism: Olea europaea
Source: MapMan bin assignment (PLAZA 5.0)

Genes assigned to this bin (11):
Oeu013959.1, Oeu016988.1, Oeu020318.1, Oeu032733.1, Oeu034100.1, Oeu038662.1, Oeu041699.1, Oeu045179.1, Oeu046644.1, Oeu048589.2, Oeu050435.4

MapMan bin: Protein modification > phosphorylation > protein serine/threonine phosphatase superfamily > PPP Fe-Zn-dependent phosphatase families > PP2A-class  phosphatase complexes > regulatory component B1
Identifier: 18.4.25.1.2.3
Parent bin: Protein modification > phosphorylation > protein serine/threonine phosphatase superfamily > PPP Fe-Zn-dependent phosphatase families > PP2A-class  phosphatase complexes
